A KEGG organism pathway
Organism: Thermococcus kodakarensis (Prokaryotes > Archaea > Methanobacteriota > Thermococcus)
Derived from the reference map by orthology, which does not show that the pathway is active here.

[Reactions]
  L-Methionine => S-Adenosyl-L-methionine. Orthophosphate + Diphosphate + S-Adenosyl-L-methionine <=> ATP + L-Methionine + H2O (R00177, EC 2.5.1.6). Catalysed by S-adenosylmethionine synthetase: TK0545.
  cis-beta-D-Glucosyl-2-hydroxycinnamate => cis-2-Hydroxycinnamate. cis-beta-D-Glucosyl-2-hydroxycinnamate + H2O <=> cis-2-Hydroxycinnamate + D-Glucose (R04998, EC 3.2.1.21). Catalysed by beta-glucosidase: TK1827.
  3-Dehydroshikimate => 3,5-Dehydroshikimate. 3-Dehydroshikimate + NADP+ <=> 3,5-Dehydroshikimate + NADPH + H+ (R12885, EC 1.1.1.25). Catalysed by shikimate dehydrogenase: TK0265.

Name of this pathway: Biosynthesis of various plant secondary metabolites - Thermococcus kodakarensis
KEGG pathway tko00999
Class: Metabolism > Biosynthesis of other secondary metabolites
